Carbohydrate-active enzymes of one genome, by CAZy family (locus or protein name [GenBank protein]).
Glycoside Hydrolases (GH) in 4 proteins; GlycosylTransferases (GT) in 29 proteins; Carbohydrate Esterases (CE) in 1 proteins; Carbohydrate-Binding Modules (CBM) in 1 proteins

GH23
  HPF94_0548 [BAW68706.1]
GH23+CBM50
  HPF94_1498 [BAW69662.1]
GH24
  HPF94_0891 (fragment) [BAW69051.1]
GH33
  HPF94_0673 [BAW68832.1]
GT2
  HPF94_1119 (WbyL) [BAW69281.1]
GT4
  HPF94_0268 (CapJ) [BAW68425.1]
GT8
  HPF94_1318 [BAW69480.1]
  HPF94_0197 [BAW68353.1]
  HPF94_1073 [BAW69234.1]
  HPF94_1027 (RfaJ) (fragment) [BAW69187.1]
  HPF94_0196 [BAW68352.1]
GT9
  HPF94_0952 (RfaC) [BAW69112.1]
  HPF94_1229 [BAW69391.1]
  HPF94_1137 (RfaF) [BAW69299.1]
  HPF94_0773 [BAW68933.1]
GT10
  HPF94_0226 (fragment) [BAW68382.1]
  HPF94_0555 (fragment) [BAW68714.1]
  HPF94_0225 [BAW68381.1]
GT11
  HPF94_1111 (fragment) [BAW69273.1]
  HPF94_1111 (fragment) [BAW69272.1]
GT19
  HPF94_0383 [BAW68540.1]
GT25
  HPF94_0633 (fragment) [BAW68792.1]
  HPF94_0444 [BAW68602.1]
  HPF94_0421 [BAW68578.1]
  HPF94_0634 [BAW68793.1]
GT28
  HPF94_0149 (MurG) [BAW68305.1]
GT30
  HPF94_0301 [BAW68458.1]
GT51
  HPF94_0654 [BAW68813.1]
GT82
  HPF94_1016 (fragment) [BAW69176.1]
GT119
  HPF94_0510 (MreB) [BAW68668.1]
  HPF94_1487 [BAW69651.1]
GT121
  HPF94_0823 [BAW68983.1]
GTnc
  HPF94_0903 (fragment) [BAW69063.1]
CE11
  HPF94_0837 (LpxC) [BAW68997.1]

Together, these records describe Helicobacter pylori F94.